esterified suberin biosynthesis

Organism: Zea mays NC350
Source: MaizeGDB_E2P2_NC350 E2P2 pathway table (computationally predicted pathway/genome database)

Identifier: PWY-7120
Pathway class: Metabolic Clusters; Plant Cell Structures
Linked pathways: 16-hydroxypalmitate -> suberin monomers biosynthesis
Evidence in the reference record: experimental
References: PMID 19759341, 19846769, 17259262

Summary (from the reference record of this pathway):
Suberin is a polymeric plant cell wall constituent mainly found in the epidermal tissues of underground plant parts. Suberin consists of two domains, a polyaromatic and a polyaliphatic domain. The polyaromatics are predominately located within the primary cell wall, and the polyaliphatics are located between the primary cell wall and the plasmalemma. The two domains are supposed to be cross-linked. Esterification of the different aliphatic monomers to the aromatic components and glycerol may be an important means of achieving the cross-linking that is required to form a protective hydrophobic polymeric matrix [PMID 19846769].

Reaction steps:
1. feruloyl-CoA + 16-hydroxypalmitate => coenzyme A + 16-feruloyloxypalmitate (EC 2.3.1.188; RXN-10749)
   enzyme: omega-hydroxypalmitate O-feruloyl transferase, encoded by Zm00036ab028060, Zm00036ab029890, Zm00036ab096700, Zm00036ab124460, Zm00036ab138720, Zm00036ab150690, Zm00036ab228980, Zm00036ab319130, Zm00036ab375180, Zm00036ab377770, Zm00036ab430920, Zm00036ab431410

Genes (12): Zm00036ab028060, Zm00036ab029890, Zm00036ab096700, Zm00036ab124460, Zm00036ab138720, Zm00036ab150690, Zm00036ab228980, Zm00036ab319130, Zm00036ab375180, Zm00036ab377770, Zm00036ab430920, Zm00036ab431410
